MapMan bin: Protein translocation > chloroplast > inner envelope TIC translocation system > redox regulon complex > component Tic55
Species: Marchantia polymorpha
Database: MapMan bin assignment (PLAZA 5.0)
Identifier: 23.1.3.5.2
Parent bin: Protein translocation > chloroplast > inner envelope TIC translocation system > redox regulon complex

Genes assigned to this bin (2):
- Mapoly0030s0036
- Mapoly0030s0137
